Organism: Citrus clementina
Source: MapMan bin assignment (PLAZA 5.0)

Genes assigned to this bin (1):
- LOC18044585 (uncharacterized LOC18044585)

MapMan bin: Protein biosynthesis > organelle machinery > mitochondrial ribosome > small ribosomal subunit proteome > component mtRPS5
Identifier: 17.7.1.2.4
Parent bin: Protein biosynthesis > organelle machinery > mitochondrial ribosome > small ribosomal subunit proteome
